Pyridoxal 5'-phosphate biosynthesis in Herpetosiphon geysericola

Class: Cofactor biosynthesis. Proteins placed by automatic annotation (unreviewed entries).

Member: pyridoxal 5'-phosphate synthase (glutamine hydrolyzing) (EC 4.3.3.6). Genes: pdxS (SE18_18505, A0A0P6XZT1)
  aldehydo-D-ribose 5-phosphate + D-glyceraldehyde 3-phosphate + L-glutamine = pyridoxal 5'-phosphate + L-glutamate + phosphate + 3 H2O + H(+) [RHEA:31507]
Member: pyridoxal 5'-phosphate synthase (glutamine hydrolyzing) (EC 4.3.3.6); glutaminase (EC 3.5.1.2). Genes: pdxT (SE18_18510, A0A0P6XS37)
  aldehydo-D-ribose 5-phosphate + D-glyceraldehyde 3-phosphate + L-glutamine = pyridoxal 5'-phosphate + L-glutamate + phosphate + 3 H2O + H(+) [RHEA:31507]
  L-glutamine + H2O = L-glutamate + NH4(+) [RHEA:15889]
